RNA biosynthesis > RNA polymerase II-dependent transcription > transcription termination > helicase (SEN1)
Malus domestica, MapMan bin assignment (PLAZA 5.0)

Identifier: 15.3.6.1
Parent bin: RNA biosynthesis > RNA polymerase II-dependent transcription > transcription termination

Genes assigned to this bin (1):
- MD17G1161500
